Glutathione metabolism in Caballeronia glebae

Class: Sulfur metabolism. Proteins placed by automatic annotation (unreviewed entries).

Member: glutathione gamma-glutamate hydrolase (EC 3.4.19.13); gamma-glutamyltransferase (EC 2.3.2.2). Genes: AWB82_04112 (A0A158BHU6)
  glutathione + H2O = L-cysteinylglycine + L-glutamate [RHEA:28807]
  an N-terminal (5-L-glutamyl)-[peptide] + an alpha-amino acid = 5-L-glutamyl amino acid + an N-terminal L-alpha-aminoacyl-[peptide] [RHEA:23904]
  an S-substituted glutathione + H2O = an S-substituted L-cysteinylglycine + L-glutamate [RHEA:59468]
Member: glutathione gamma-glutamate hydrolase (EC 3.4.19.13); gamma-glutamyltransferase (EC 2.3.2.2). Genes: AWB82_00482 (A0A157ZBK7)
  an S-substituted glutathione + H2O = an S-substituted L-cysteinylglycine + L-glutamate [RHEA:59468]
  an N-terminal (5-L-glutamyl)-[peptide] + an alpha-amino acid = 5-L-glutamyl amino acid + an N-terminal L-alpha-aminoacyl-[peptide] [RHEA:23904]
  glutathione + H2O = L-cysteinylglycine + L-glutamate [RHEA:28807]
